Organism: Aethionema arabicum
Source: PlantRegMap
Method: promoter motif matches that lie in conserved elements or pass the FunTFBS conservation filter

Targets with a functional binding site (FunTFBS) (502):
AA102G00088, AA102G00183, AA102G00185, AA102G00251, AA102G00274, AA102G00298, AA102G00319, AA102G00320, AA102G00321, AA102G00322, AA102G00325, AA1035G00001, AA105G00038, AA106G00006, AA10G00055, AA10G00092, AA10G00136, AA10G00167, AA10G00211, AA10G00226, AA10G00230, AA10G00291, AA10G00305, AA10G00440, AA10G00470,
AA10G00473, AA113G00013, AA119G00011, AA119G00014, AA11G00050, AA11G00051, AA123G00016, AA123G00055, AA12G00099, AA12G00162, AA131G00008, AA131G00033, AA131G00066, AA132G00007, AA1332G00001, AA1399G00002, AA13G00019, AA13G00038, AA13G00039, AA13G00082, AA13G00091, AA13G00131, AA13G00132, AA14G00007, AA14G00010,
AA14G00073, AA15G00131, AA15G00139, AA15G00142, AA15G00200, AA15G00293, AA15G00326, AA168G00019, AA16G00035, AA16G00085, AA16G00087, AA17G00026, AA17G00098, AA184G00004, AA187G00002, AA18G00090, AA18G00146, AA18G00160, AA18G00195, AA193G00002, AA198G00018, AA19G00004, AA19G00033, AA19G00116, AA19G00145,
AA19G00184, AA19G00274, AA19G00292, AA19G00317, AA19G00347, AA19G00371, AA1G00148, AA209G00005, AA20G00127, AA21G00007, AA21G00032, AA21G00098, AA21G00163, AA21G00225, AA21G00243, AA21G00290, AA21G00297, AA21G00346, AA21G00347, AA21G00562, AA221G00008, AA228G00001, AA22G00076, AA23G00082, AA23G00092,
AA23G00093, AA23G00098, AA253G00003, AA25G00042, AA25G00052, AA25G00055, AA25G00108, AA25G00146, AA25G00147, AA26G00089, AA26G00139, AA26G00172, AA26G00233, AA26G00291, AA26G00387, AA26G00388, AA26G00394, AA26G00560, AA26G00586, AA26G00587, AA26G00604, AA26G00605, AA26G00644, AA26G00700, AA26G00758,
AA26G00761, AA273G00001, AA295G00001, AA29G00007, AA29G00036, AA29G00092, AA29G00093, AA29G00099, AA29G00100, AA29G00113, AA29G00114, AA29G00164, AA29G00165, AA29G00170, AA29G00204, AA29G00227, AA29G00236, AA29G00258, AA29G00278, AA29G00333, AA2G00016, AA2G00035, AA2G00092, AA2G00093, AA2G00103,
AA2G00212, AA30G00004, AA30G00028, AA30G00072, AA30G00123, AA30G00175, AA30G00285, AA30G00319, AA30G00330, AA30G00346, AA312G00001, AA31G00061, AA31G00071, AA31G00112, AA31G00165, AA31G00179, AA31G00231, AA31G00254, AA31G00289, AA31G00338, AA31G00346, AA31G00422, AA31G00429, AA31G00448, AA31G00510,
AA31G00551, AA31G00581, AA31G00603, AA31G00608, AA31G00622, AA31G00658, AA31G00663, AA31G00664, AA31G00713, AA31G00796, AA320G00005, AA326G00002, AA32G00099, AA32G00100, AA32G00119, AA32G00187, AA32G00201, AA32G00221, AA32G00256, AA32G00257, AA32G00310, AA32G00326, AA32G00358, AA32G00390, AA32G00408,
AA32G00414, AA32G00512, AA32G00611, AA32G00647, AA32G00740, AA32G00760, AA32G00761, AA32G00762, AA32G00763, AA32G00785, AA32G00870, AA32G00916, AA32G00936, AA32G00938, AA32G00978, AA32G01017, AA32G01021, AA32G01077, AA32G01181, AA32G01182, AA32G01192, AA32G01230, AA33G00033, AA33G00038, AA33G00053,
AA33G00058, AA33G00104, AA33G00131, AA33G00136, AA33G00137, AA33G00181, AA33G00192, AA33G00226, AA33G00239, AA33G00242, AA33G00247, AA33G00267, AA33G00301, AA33G00324, AA33G00345, AA33G00346, AA35G00060, AA35G00076, AA370G00002, AA37G00051, AA37G00191, AA37G00192, AA38G00048, AA38G00075, AA38G00095,
AA38G00096, AA39G00072, AA39G00087, AA39G00130, AA39G00193, AA39G00375, AA39G00379, AA39G00416, AA39G00550, AA39G00554, AA39G00556, AA39G00588, AA39G00624, AA39G00657, AA39G00668, AA39G00701, AA39G00730, AA39G00764, AA39G00765, AA39G00816, AA3G00017, AA3G00046, AA3G00077, AA3G00085, AA3G00136,
AA3G00137, AA3G00159, AA3G00243, AA3G00258, AA40G00044, AA40G00075, AA40G00139, AA40G00262, AA40G00270, AA40G00271, AA40G00289, AA40G00359, AA40G00366, AA40G00463, AA40G00484, AA40G00486, AA40G00491, AA40G00586, AA40G00617, AA40G00618, AA43G00001, AA44G00007, AA44G00057, AA44G00058, AA44G00059,
AA44G00200, AA44G00201, AA44G00231, AA44G00269, AA44G00302, AA44G00311, AA44G00327, AA44G00328, AA44G00337, AA44G00349, AA44G00350, AA44G00379, AA44G00390, AA44G00439, AA44G00566, AA44G00622, AA44G00718, AA44G00719, AA44G00732, AA46G00047, AA46G00130, AA46G00189, AA46G00206, AA47G00030, AA49G00051,
AA4G00024, AA4G00045, AA4G00142, AA4G00156, AA4G00172, AA4G00211, AA4G00241, AA4G00248, AA4G00263, AA4G00325, AA52G00010, AA52G00011, AA52G00039, AA53G00005, AA53G00223, AA53G00240, AA53G00315, AA53G00316, AA53G00317, AA53G00405, AA53G00406, AA53G00407, AA53G00429, AA53G00463, AA53G00555,
AA53G00556, AA53G00613, AA53G00622, AA53G00630, AA53G00673, AA53G00713, AA53G00718, AA53G00719, AA53G00739, AA53G00756, AA53G00811, AA53G00858, AA53G00865, AA53G00871, AA53G00882, AA53G00898, AA53G01030, AA53G01231, AA53G01235, AA53G01255, AA53G01383, AA54G00004, AA54G00094, AA54G00103, AA54G00186,
AA54G00187, AA54G00342, AA54G00355, AA55G00006, AA56G00006, AA56G00031, AA56G00034, AA56G00038, AA57G00047, AA57G00048, AA57G00065, AA57G00101, AA57G00102, AA57G00152, AA57G00206, AA57G00219, AA57G00243, AA57G00244, AA57G00248, AA57G00250, AA57G00251, AA57G00298, AA57G00333, AA5G00041, AA5G00051,
AA5G00058, AA5G00114, AA5G00125, AA5G00183, AA5G00184, AA5G00192, AA60G00060, AA60G00062, AA60G00148, AA60G00185, AA60G00193, AA60G00202, AA60G00203, AA60G00208, AA60G00239, AA60G00248, AA61G00072, AA61G00123, AA61G00129, AA61G00136, AA61G00227, AA61G00280, AA61G00286, AA61G00379, AA61G00390,
AA61G00490, AA61G00498, AA61G00609, AA61G00610, AA61G00668, AA64G00019, AA64G00020, AA65G00142, AA65G00156, AA65G00253, AA65G00295, AA65G00313, AA67G00007, AA67G00035, AA685G00002, AA68G00048, AA693G00002, AA6G00060, AA6G00233, AA6G00270, AA6G00304, AA6G00332, AA73G00017, AA79G00025, AA79G00026,
AA7G00015, AA7G00061, AA7G00079, AA7G00085, AA7G00115, AA7G00149, AA80G00004, AA814G00001, AA81G00016, AA81G00060, AA83G00008, AA85G00012, AA87G00095, AA87G00098, AA87G00099, AA87G00124, AA87G00192, AA87G00210, AA87G00229, AA87G00292, AA87G00319, AA87G00341, AA87G00351, AA87G00374, AA89G00005,
AA8G00010, AA8G00052, AA8G00090, AA8G00112, AA8G00154, AA8G00192, AA8G00234, AA8G00258, AA8G00259, AA8G00266, AA8G00289, AA8G00327, AA8G00365, AA93G00012, AA93G00027, AA93G00028, AA93G00217, AA93G00231, AA93G00256, AA946G00002, AA96G00010, AA96G00031, AA96G00077, AA96G00119, AA96G00120,
AA9G00010, AA9G00195

Targets with a motif in a conserved element (1457):
AA100G00006, AA101G00004, AA101G00010, AA102G00003, AA102G00004, AA102G00023, AA102G00028, AA102G00046, AA102G00056, AA102G00062, AA102G00071, AA102G00099, AA102G00106, AA102G00119, AA102G00121, AA102G00123, AA102G00124, AA102G00138, AA102G00139, AA102G00223, AA102G00243, AA102G00285, AA102G00294, AA102G00333, AA1036G00004,
AA103G00010, AA105G00023, AA105G00036, AA105G00037, AA106G00013, AA107G00003, AA108G00002, AA109G00007, AA10G00005, AA10G00016, AA10G00018, AA10G00020, AA10G00042, AA10G00047, AA10G00105, AA10G00119, AA10G00146, AA10G00168, AA10G00182, AA10G00208, AA10G00246, AA10G00253, AA10G00290, AA10G00293, AA10G00301,
AA10G00321, AA10G00328, AA10G00337, AA10G00339, AA10G00342, AA10G00343, AA10G00352, AA10G00368, AA10G00372, AA10G00380, AA10G00392, AA10G00402, AA10G00408, AA10G00432, AA10G00438, AA10G00439, AA10G00455, AA10G00462, AA10G00464, AA10G00465, AA10G00482, AA10G00483, AA110G00001, AA112G00003, AA114G00009,
AA114G00013, AA115G00009, AA118G00008, AA118G00028, AA118G00043, AA118G00055, AA118G00071, AA118G00074, AA11G00021, AA11G00022, AA11G00044, AA11G00077, AA11G00091, AA11G00098, AA11G00146, AA11G00148, AA120G00001, AA123G00005, AA123G00026, AA123G00049, AA123G00061, AA123G00070, AA123G00077, AA123G00083, AA123G00084,
AA123G00098, AA123G00100, AA123G00106, AA123G00112, AA123G00158, AA123G00173, AA124G00013, AA124G00017, AA127G00006, AA127G00012, AA127G00014, AA128G00001, AA12G00001, AA12G00012, AA12G00031, AA12G00032, AA12G00050, AA12G00054, AA12G00061, AA12G00063, AA12G00075, AA12G00163, AA12G00169, AA12G00173, AA131G00012,
AA131G00032, AA131G00045, AA133G00012, AA136G00002, AA136G00010, AA13G00016, AA13G00023, AA13G00045, AA13G00051, AA13G00055, AA13G00060, AA13G00068, AA13G00073, AA13G00124, AA13G00135, AA144G00006, AA14G00012, AA14G00013, AA14G00018, AA14G00021, AA14G00027, AA14G00032, AA14G00033, AA14G00037, AA14G00045,
AA14G00067, AA14G00077, AA14G00103, AA150G00002, AA151G00009, AA154G00012, AA155G00005, AA155G00006, AA156G00001, AA157G00001, AA15G00022, AA15G00023, AA15G00028, AA15G00035, AA15G00108, AA15G00135, AA15G00147, AA15G00173, AA15G00187, AA15G00278, AA15G00309, AA15G00323, AA15G00324, AA160G00005, AA166G00004,
AA167G00001, AA168G00008, AA168G00009, AA16G00004, AA16G00014, AA16G00068, AA16G00072, AA16G00084, AA176G00005, AA17G00042, AA17G00058, AA17G00103, AA17G00107, AA182G00001, AA183G00005, AA188G00002, AA188G00004, AA188G00006, AA18G00010, AA18G00045, AA18G00050, AA18G00075, AA18G00162, AA18G00184, AA18G00196,
AA18G00214, AA18G00229, AA196G00001, AA198G00003, AA198G00004, AA198G00024, AA198G00033, AA19G00077, AA19G00079, AA19G00093, AA19G00121, AA19G00124, AA19G00131, AA19G00132, AA19G00149, AA19G00159, AA19G00164, AA19G00165, AA19G00169, AA19G00223, AA19G00229, AA19G00235, AA19G00236, AA19G00242, AA19G00272,
AA19G00273, AA19G00275, AA19G00293, AA19G00313, AA19G00325, AA19G00328, AA19G00333, AA19G00354, AA19G00367, AA19G00422, AA19G00430, AA19G00467, AA19G00472, AA1G00015, AA1G00035, AA1G00041, AA1G00043, AA1G00053, AA1G00061, AA1G00067, AA1G00079, AA1G00085, AA1G00109, AA1G00110, AA1G00111,
AA1G00112, AA1G00114, AA1G00134, AA1G00136, AA1G00142, AA207G00009, AA208G00004, AA20G00013, AA20G00046, AA20G00054, AA20G00072, AA20G00081, AA20G00130, AA20G00134, AA216G00006, AA21G00010, AA21G00011, AA21G00028, AA21G00029, AA21G00064, AA21G00100, AA21G00111, AA21G00112, AA21G00146, AA21G00147,
AA21G00154, AA21G00164, AA21G00165, AA21G00168, AA21G00194, AA21G00239, AA21G00246, AA21G00253, AA21G00263, AA21G00268, AA21G00280, AA21G00284, AA21G00287, AA21G00295, AA21G00321, AA21G00322, AA21G00385, AA21G00390, AA21G00454, AA21G00462, AA21G00464, AA21G00465, AA21G00471, AA21G00475, AA21G00476,
AA21G00478, AA21G00482, AA21G00483, AA21G00533, AA21G00554, AA21G00560, AA21G00569, AA228G00008, AA22G00001, AA22G00003, AA22G00052, AA22G00112, AA23G00034, AA23G00056, AA23G00063, AA248G00002, AA24G00009, AA24G00028, AA24G00037, AA253G00004, AA255G00007, AA255G00008, AA25G00035, AA25G00040, AA25G00043,
AA25G00045, AA25G00060, AA25G00061, AA25G00086, AA25G00159, AA25G00162, AA260G00004, AA263G00005, AA263G00008, AA26G00007, AA26G00040, AA26G00057, AA26G00059, AA26G00065, AA26G00090, AA26G00101, AA26G00122, AA26G00128, AA26G00145, AA26G00150, AA26G00154, AA26G00159, AA26G00161, AA26G00165, AA26G00174,
AA26G00213, AA26G00227, AA26G00229, AA26G00235, AA26G00236, AA26G00258, AA26G00259, AA26G00287, AA26G00307, AA26G00310, AA26G00318, AA26G00349, AA26G00361, AA26G00370, AA26G00378, AA26G00386, AA26G00410, AA26G00413, AA26G00438, AA26G00449, AA26G00472, AA26G00479, AA26G00502, AA26G00508, AA26G00509,
AA26G00511, AA26G00527, AA26G00537, AA26G00571, AA26G00584, AA26G00595, AA26G00596, AA26G00609, AA26G00612, AA26G00615, AA26G00619, AA26G00651, AA26G00656, AA26G00663, AA26G00664, AA26G00665, AA26G00666, AA26G00669, AA26G00675, AA26G00707, AA26G00744, AA26G00763, AA26G00771, AA26G00776, AA26G00780,
AA26G00785, AA26G00788, AA26G00789, AA26G00805, AA27G00005, AA27G00006, AA27G00013, AA27G00017, AA27G00026, AA27G00028, AA27G00036, AA27G00050, AA27G00051, AA27G00059, AA27G00064, AA27G00198, AA281G00006, AA295G00003, AA29G00017, AA29G00042, AA29G00075, AA29G00084, AA29G00086, AA29G00102, AA29G00106,
AA29G00119, AA29G00139, AA29G00156, AA29G00159, AA29G00160, AA29G00182, AA29G00183, AA29G00195, AA29G00210, AA29G00213, AA29G00214, AA29G00216, AA29G00220, AA29G00245, AA29G00251, AA29G00264, AA29G00280, AA29G00281, AA29G00302, AA29G00313, AA29G00315, AA29G00318, AA29G00319, AA29G00336, AA2G00066,
AA2G00078, AA2G00087, AA2G00095, AA2G00109, AA2G00135, AA2G00146, AA2G00150, AA2G00178, AA2G00179, AA2G00187, AA2G00188, AA2G00215, AA2G00218, AA2G00229, AA309G00004, AA30G00057, AA30G00076, AA30G00077, AA30G00086, AA30G00096, AA30G00127, AA30G00142, AA30G00146, AA30G00147, AA30G00179,
AA30G00182, AA30G00185, AA30G00187, AA30G00198, AA30G00199, AA30G00208, AA30G00254, AA30G00269, AA30G00275, AA30G00278, AA30G00291, AA30G00299, AA30G00307, AA30G00309, AA30G00310, AA30G00338, AA30G00365, AA30G00376, AA312G00005, AA314G00003, AA3165G00003, AA318G00007, AA31G00020, AA31G00034, AA31G00037,
AA31G00041, AA31G00048, AA31G00056, AA31G00072, AA31G00089, AA31G00095, AA31G00097, AA31G00098, AA31G00101, AA31G00106, AA31G00107, AA31G00116, AA31G00125, AA31G00130, AA31G00131, AA31G00163, AA31G00164, AA31G00167, AA31G00183, AA31G00198, AA31G00215, AA31G00216, AA31G00233, AA31G00250, AA31G00281,
AA31G00282, AA31G00287, AA31G00290, AA31G00305, AA31G00308, AA31G00309, AA31G00326, AA31G00351, AA31G00353, AA31G00354, AA31G00368, AA31G00379, AA31G00389, AA31G00392, AA31G00403, AA31G00407, AA31G00421, AA31G00431, AA31G00436, AA31G00437, AA31G00456, AA31G00462, AA31G00463, AA31G00506, AA31G00539,
AA31G00542, AA31G00554, AA31G00611, AA31G00615, AA31G00620, AA31G00635, AA31G00640, AA31G00645, AA31G00659, AA31G00730, AA31G00740, AA31G00755, AA31G00756, AA31G00765, AA31G00770, AA31G00782, AA31G00801, AA31G00816, AA31G00832, AA31G00846, AA31G00849, AA31G00851, AA31G00853, AA31G00860, AA31G00862,
AA31G00870, AA31G00875, AA31G00877, AA321G00003, AA326G00006, AA32G00029, AA32G00062, AA32G00063, AA32G00064, AA32G00065, AA32G00066, AA32G00067, AA32G00068, AA32G00069, AA32G00070, AA32G00071, AA32G00072, AA32G00076, AA32G00101, AA32G00123, AA32G00129, AA32G00181, AA32G00185, AA32G00214, AA32G00215,
AA32G00234, AA32G00235, AA32G00236, AA32G00238, AA32G00240, AA32G00248, AA32G00262, AA32G00265, AA32G00288, AA32G00299, AA32G00305, AA32G00316, AA32G00341, AA32G00405, AA32G00428, AA32G00451, AA32G00471, AA32G00485, AA32G00496, AA32G00519, AA32G00524, AA32G00530, AA32G00537, AA32G00545, AA32G00547,
AA32G00550, AA32G00551, AA32G00552, AA32G00570, AA32G00587, AA32G00597, AA32G00605, AA32G00606, AA32G00615, AA32G00622, AA32G00628, AA32G00653, AA32G00723, AA32G00731, AA32G00741, AA32G00750, AA32G00801, AA32G00803, AA32G00814, AA32G00815, AA32G00816, AA32G00817, AA32G00818, AA32G00819, AA32G00820,
AA32G00821, AA32G00822, AA32G00823, AA32G00824, AA32G00825, AA32G00826, AA32G00827, AA32G00860, AA32G00904, AA32G00907, AA32G00942, AA32G00949, AA32G00955, AA32G00959, AA32G00965, AA32G00973, AA32G00975, AA32G00991, AA32G00996, AA32G01012, AA32G01015, AA32G01030, AA32G01033, AA32G01056, AA32G01062,
AA32G01090, AA32G01107, AA32G01122, AA32G01123, AA32G01128, AA32G01166, AA32G01168, AA32G01185, AA32G01188, AA32G01191, AA32G01218, AA32G01232, AA332G00001, AA334G00001, AA33G00009, AA33G00013, AA33G00034, AA33G00042, AA33G00075, AA33G00092, AA33G00093, AA33G00127, AA33G00128, AA33G00130, AA33G00142,
AA33G00153, AA33G00183, AA33G00195, AA33G00223, AA33G00224, AA33G00225, AA33G00228, AA33G00235, AA33G00244, AA33G00249, AA33G00250, AA33G00259, AA33G00282, AA33G00315, AA33G00319, AA34G00038, AA34G00044, AA34G00049, AA35G00005, AA35G00013, AA35G00015, AA35G00045, AA35G00048, AA35G00049, AA368G00001,
AA36G00008, AA36G00015, AA36G00029, AA37G00029, AA37G00036, AA37G00044, AA37G00053, AA37G00096, AA37G00098, AA37G00145, AA37G00178, AA37G00182, AA380G00001, AA38G00012, AA38G00037, AA38G00054, AA38G00056, AA38G00059, AA394G00010, AA394G00011, AA39G00102, AA39G00119, AA39G00124, AA39G00147, AA39G00159,
AA39G00162, AA39G00174, AA39G00177, AA39G00184, AA39G00188, AA39G00189, AA39G00195, AA39G00198, AA39G00199, AA39G00221, AA39G00251, AA39G00253, AA39G00269, AA39G00283, AA39G00295, AA39G00325, AA39G00326, AA39G00329, AA39G00335, AA39G00347, AA39G00382, AA39G00405, AA39G00420, AA39G00428, AA39G00435,
AA39G00441, AA39G00454, AA39G00470, AA39G00481, AA39G00499, AA39G00548, AA39G00549, AA39G00552, AA39G00607, AA39G00658, AA39G00669, AA39G00695, AA39G00713, AA39G00714, AA39G00769, AA39G00779, AA39G00780, AA39G00787, AA39G00795, AA3G00016, AA3G00027, AA3G00039, AA3G00060, AA3G00076, AA3G00107,
AA3G00111, AA3G00118, AA3G00134, AA3G00167, AA3G00179, AA3G00184, AA3G00234, AA3G00237, AA3G00250, AA3G00259, AA3G00282, AA3G00284, AA3G00285, AA3G00317, AA40G00029, AA40G00053, AA40G00055, AA40G00117, AA40G00126, AA40G00129, AA40G00154, AA40G00197, AA40G00207, AA40G00216, AA40G00218,
AA40G00251, AA40G00254, AA40G00255, AA40G00261, AA40G00292, AA40G00328, AA40G00340, AA40G00341, AA40G00350, AA40G00399, AA40G00400, AA40G00414, AA40G00422, AA40G00433, AA40G00434, AA40G00438, AA40G00468, AA40G00475, AA40G00476, AA40G00477, AA40G00482, AA40G00494, AA40G00495, AA40G00502, AA40G00517,
AA40G00537, AA40G00568, AA40G00638, AA40G00648, AA40G00659, AA40G00660, AA40G00668, AA41G00003, AA41G00005, AA41G00006, AA41G00023, AA41G00061, AA428G00003, AA42G00004, AA42G00030, AA43G00002, AA43G00003, AA43G00080, AA43G00087, AA43G00088, AA43G00090, AA44G00025, AA44G00136, AA44G00137, AA44G00143,
AA44G00144, AA44G00145, AA44G00174, AA44G00175, AA44G00180, AA44G00182, AA44G00188, AA44G00198, AA44G00203, AA44G00223, AA44G00234, AA44G00263, AA44G00266, AA44G00267, AA44G00275, AA44G00288, AA44G00299, AA44G00326, AA44G00362, AA44G00363, AA44G00380, AA44G00381, AA44G00382, AA44G00388, AA44G00389,
AA44G00418, AA44G00433, AA44G00435, AA44G00444, AA44G00447, AA44G00449, AA44G00451, AA44G00477, AA44G00483, AA44G00517, AA44G00538, AA44G00578, AA44G00589, AA44G00608, AA44G00617, AA44G00628, AA44G00646, AA44G00668, AA44G00675, AA44G00679, AA44G00701, AA44G00705, AA44G00727, AA45G00009, AA45G00033,
AA468G00004, AA46G00014, AA46G00016, AA46G00020, AA46G00040, AA46G00046, AA46G00051, AA46G00056, AA46G00058, AA46G00061, AA46G00091, AA46G00117, AA46G00122, AA46G00145, AA46G00157, AA46G00166, AA46G00181, AA46G00193, AA46G00207, AA46G00219, AA474G00001, AA474G00003, AA47G00021, AA48G00010, AA48G00019,
AA491G00001, AA49G00010, AA4G00008, AA4G00009, AA4G00038, AA4G00077, AA4G00078, AA4G00098, AA4G00118, AA4G00122, AA4G00135, AA4G00136, AA4G00155, AA4G00158, AA4G00160, AA4G00161, AA4G00163, AA4G00169, AA4G00196, AA4G00221, AA4G00232, AA4G00245, AA4G00247, AA4G00252, AA4G00255,
AA4G00256, AA4G00257, AA4G00265, AA4G00269, AA4G00275, AA4G00276, AA4G00278, AA4G00279, AA4G00282, AA4G00284, AA4G00288, AA4G00296, AA4G00307, AA4G00316, AA4G00322, AA4G00335, AA4G00338, AA50G00010, AA50G00024, AA50G00030, AA50G00062, AA529G00004, AA52G00007, AA52G00036, AA52G00050,
AA52G00057, AA534G00001, AA53G00203, AA53G00204, AA53G00208, AA53G00216, AA53G00224, AA53G00255, AA53G00290, AA53G00360, AA53G00361, AA53G00363, AA53G00417, AA53G00418, AA53G00443, AA53G00447, AA53G00450, AA53G00451, AA53G00503, AA53G00519, AA53G00525, AA53G00560, AA53G00572, AA53G00608, AA53G00615,
AA53G00618, AA53G00623, AA53G00624, AA53G00625, AA53G00643, AA53G00654, AA53G00656, AA53G00657, AA53G00658, AA53G00678, AA53G00686, AA53G00695, AA53G00704, AA53G00705, AA53G00732, AA53G00737, AA53G00765, AA53G00773, AA53G00775, AA53G00782, AA53G00783, AA53G00807, AA53G00821, AA53G00828, AA53G00834,
AA53G00847, AA53G00855, AA53G00857, AA53G00870, AA53G00873, AA53G00874, AA53G00876, AA53G00877, AA53G00919, AA53G00922, AA53G00924, AA53G00933, AA53G00938, AA53G00941, AA53G01014, AA53G01029, AA53G01038, AA53G01040, AA53G01060, AA53G01065, AA53G01075, AA53G01076, AA53G01093, AA53G01099, AA53G01146,
AA53G01158, AA53G01175, AA53G01178, AA53G01209, AA53G01214, AA53G01261, AA53G01279, AA53G01280, AA53G01282, AA53G01288, AA53G01299, AA53G01303, AA53G01323, AA53G01327, AA53G01329, AA53G01331, AA53G01335, AA53G01336, AA53G01349, AA53G01378, AA53G01379, AA53G01395, AA53G01397, AA53G01403, AA53G01404,
AA53G01406, AA54G00045, AA54G00051, AA54G00071, AA54G00106, AA54G00182, AA54G00190, AA54G00195, AA54G00203, AA54G00204, AA54G00224, AA54G00239, AA54G00243, AA54G00246, AA54G00256, AA54G00274, AA54G00300, AA54G00303, AA54G00339, AA54G00353, AA54G00404, AA54G00406, AA54G00417, AA54G00419, AA54G00422,
AA558G00001, AA55G00035, AA55G00047, AA55G00067, AA56G00004, AA56G00018, AA56G00020, AA56G00062, AA56G00066, AA56G00070, AA577G00001, AA57G00012, AA57G00025, AA57G00026, AA57G00027, AA57G00028, AA57G00029, AA57G00130, AA57G00131, AA57G00178, AA57G00193, AA57G00201, AA57G00213, AA57G00249, AA57G00284,
AA57G00308, AA57G00351, AA57G00355, AA57G00356, AA57G00387, AA57G00392, AA57G00395, AA57G00405, AA57G00432, AA57G00452, AA57G00472, AA586G00001, AA586G00002, AA58G00019, AA5G00039, AA5G00049, AA5G00053, AA5G00060, AA5G00078, AA5G00092, AA5G00093, AA5G00096, AA5G00103, AA5G00108, AA5G00116,
AA5G00124, AA5G00156, AA5G00168, AA5G00196, AA5G00198, AA5G00238, AA5G00239, AA5G00240, AA5G00243, AA5G00251, AA5G00265, AA5G00280, AA5G00286, AA5G00289, AA607G00001, AA60G00013, AA60G00022, AA60G00025, AA60G00029, AA60G00050, AA60G00051, AA60G00055, AA60G00064, AA60G00072, AA60G00079,
AA60G00082, AA60G00119, AA60G00130, AA60G00155, AA60G00156, AA60G00174, AA60G00175, AA60G00177, AA60G00196, AA60G00198, AA60G00206, AA60G00209, AA60G00230, AA60G00238, AA60G00247, AA60G00253, AA60G00254, AA60G00287, AA60G00291, AA61G00045, AA61G00066, AA61G00067, AA61G00085, AA61G00086, AA61G00089,
AA61G00118, AA61G00154, AA61G00155, AA61G00171, AA61G00188, AA61G00189, AA61G00234, AA61G00248, AA61G00352, AA61G00374, AA61G00403, AA61G00429, AA61G00433, AA61G00459, AA61G00502, AA61G00522, AA61G00534, AA61G00560, AA61G00564, AA61G00582, AA61G00583, AA61G00599, AA61G00615, AA61G00635, AA61G00679,
AA61G00683, AA61G00689, AA625G00002, AA62G00015, AA62G00018, AA62G00022, AA636G00001, AA63G00003, AA63G00029, AA63G00033, AA63G00044, AA63G00046, AA63G00053, AA641G00001, AA64G00008, AA65G00019, AA65G00028, AA65G00039, AA65G00051, AA65G00061, AA65G00081, AA65G00100, AA65G00146, AA65G00152, AA65G00153,
AA65G00159, AA65G00165, AA65G00183, AA65G00210, AA65G00242, AA65G00260, AA65G00277, AA65G00282, AA65G00284, AA65G00296, AA65G00325, AA65G00358, AA65G00371, AA67G00020, AA68G00025, AA69G00018, AA6G00004, AA6G00015, AA6G00050, AA6G00057, AA6G00059, AA6G00063, AA6G00094, AA6G00095, AA6G00129,
AA6G00162, AA6G00247, AA6G00255, AA6G00256, AA6G00320, AA6G00329, AA70G00004, AA70G00009, AA70G00027, AA70G00030, AA71G00015, AA71G00021, AA72G00014, AA734G00001, AA74G00002, AA74G00007, AA74G00027, AA75G00002, AA75G00037, AA75G00048, AA76G00004, AA76G00005, AA77G00014, AA77G00023, AA77G00037,
AA784G00001, AA786G00001, AA78G00006, AA78G00007, AA78G00037, AA79G00043, AA79G00044, AA79G00049, AA7G00006, AA7G00014, AA7G00018, AA7G00020, AA7G00039, AA7G00060, AA7G00089, AA7G00090, AA7G00102, AA7G00122, AA7G00138, AA7G00144, AA81G00013, AA81G00031, AA81G00051, AA81G00064, AA830G00003,
AA87G00006, AA87G00010, AA87G00051, AA87G00091, AA87G00187, AA87G00207, AA87G00226, AA87G00258, AA87G00302, AA87G00307, AA87G00312, AA87G00393, AA89G00007, AA89G00016, AA89G00022, AA89G00032, AA89G00034, AA89G00059, AA8G00005, AA8G00008, AA8G00026, AA8G00028, AA8G00031, AA8G00036, AA8G00038,
AA8G00067, AA8G00086, AA8G00088, AA8G00093, AA8G00096, AA8G00111, AA8G00115, AA8G00135, AA8G00164, AA8G00173, AA8G00177, AA8G00194, AA8G00218, AA8G00219, AA8G00257, AA8G00280, AA8G00292, AA8G00293, AA8G00310, AA8G00313, AA8G00315, AA8G00316, AA8G00317, AA8G00321, AA8G00358,
AA90G00033, AA90G00060, AA91G00011, AA93G00020, AA93G00030, AA93G00057, AA93G00064, AA93G00076, AA93G00099, AA93G00107, AA93G00111, AA93G00117, AA93G00120, AA93G00123, AA93G00124, AA93G00125, AA93G00133, AA93G00145, AA93G00165, AA93G00175, AA93G00192, AA93G00216, AA93G00235, AA93G00252, AA93G00267,
AA93G00278, AA93G00279, AA94G00008, AA96G00021, AA96G00022, AA96G00032, AA96G00059, AA96G00065, AA96G00068, AA96G00080, AA96G00090, AA96G00093, AA96G00112, AA96G00130, AA96G00143, AA96G00154, AA97G00025, AA97G00039, AA98G00016, AA99G00016, AA9G00059, AA9G00063, AA9G00064, AA9G00069, AA9G00106,
AA9G00161, AA9G00162, AA9G00166, AA9G00180, AA9G00194, AA9G00196, AA9G00197

Regulon: AA127G00014 targets
